CDP-diacylglycerol biosynthesis in Phreatobacter aquaticus

Class: Phospholipid metabolism. Proteins placed by automatic annotation (unreviewed entries).

Sub-pathway: CDP-diacylglycerol from sn-glycerol 3-phosphate
Step 3 of 3: phosphatidate cytidylyltransferase (EC 2.7.7.41). Genes: E8L99_17950 (A0A4D7QRF7)
  a 1,2-diacyl-sn-glycero-3-phosphate + CTP + H(+) = a CDP-1,2-diacyl-sn-glycerol + diphosphate [RHEA:16229]
